MapMan bin: DNA damage response > homologous recombination repair (HR) > BRCC DNA-damage response complex > component NBA1
Species: Selaginella moellendorffii
Database: MapMan bin assignment (PLAZA 5.0)
Identifier: 14.3.2.5
Parent bin: DNA damage response > homologous recombination repair (HR) > BRCC DNA-damage response complex

Genes assigned to this bin (1):
- SMO367G0921
